# DNA replication - Radiobacillus kanasensis
KEGG pathway rax03030
Organism: Radiobacillus kanasensis (Prokaryotes > Bacteria > Bacilli > Radiobacillus)
The steps and any description are KEGG's general ones. This genome's genes are matched to them by orthology.
Class: Genetic Information Processing > Replication and repair

A complex network of interacting proteins and enzymes is required for DNA replication. Generally, DNA replication follows a multistep enzymatic pathway. At the DNA replication fork, a DNA helicase (DnaB or MCM complex) precedes the DNA synthetic machinery and unwinds the duplex parental DNA in cooperation with the SSB or RPA. On the leading strand, replication occurs continuously in a 5 to 3 direction, whereas on the lagging strand, DNA replication occurs discontinuously by synthesis and joining of short Okazaki fragments. In prokaryotes, the leading strand replication apparatus consists of a DNA polymerase (pol III core), a sliding clamp (beta), and a clamp loader (gamma delta complex). The DNA primase (DnaG) is needed to form RNA primers. Normally, during replication of the lagging-strand DNA template, an RNA primer is removed either by an RNase H or by the 5 to 3 exonuclease activity of DNA pol I, and the DNA ligase joins the Okazaki fragments. In eukaryotes, three DNA polymerases (alpha, delta, and epsilon) have been identified. DNA primase forms a permanent complex with DNA polymerase alpha. PCNA and RFC function as a clamp and a clamp loader. FEN 1 and RNase H1 remove the RNA from the Okazaki fragments and DNA ligase I joins the DNA.

Genes:
* KO561_07600: 3'-5' exonuclease [K02342; EC 2.7.7.7]
* KO561_01390: 3'-5' exoribonuclease [K02342; EC 2.7.7.7]
* dnaE (KO561_12475): DNA polymerase III subunit alpha [K02337; EC 2.7.7.7]
* KO561_09055: PolC-type DNA polymerase III [K03763; EC 2.7.7.7]
* dnaX (KO561_00180): DNA polymerase III subunit gamma/tau [K02343; EC 2.7.7.7]
* holB (KO561_20085): DNA polymerase III subunit delta' [K02341; EC 2.7.7.7]
* holA (KO561_11495): DNA polymerase III subunit delta [K02340; EC 2.7.7.7]
* dnaN (KO561_00010): DNA polymerase III subunit beta [K02338; EC 2.7.7.7]
* dnaB (KO561_19885): replicative DNA helicase [K02314; EC 5.6.2.3]
* dnaG (KO561_11320): DNA primase [K02316; EC 2.7.7.101]
* ssb (KO561_19950): single-stranded DNA-binding protein [K03111]
* KO561_06795: ribonuclease H family protein [K03469; EC 3.1.26.4]
* KO561_10085: ribonuclease HI family protein [K03469; EC 3.1.26.4]
* KO561_08780: ribonuclease HII [K03470; EC 3.1.26.4]
* rnhC (KO561_12280): ribonuclease HIII [K03471; EC 3.1.26.4]
* polA (KO561_12395): DNA polymerase I [K02335; EC 2.7.7.7]
* ligA (KO561_02875): NAD-dependent DNA ligase LigA [K01972; EC 6.5.1.2]
